EMBL GEMs Desulfovibrio fairfieldensis CCUG 45958: Cofactor and Prosthetic Group Biosynthesis
Organism: Desulfovibrio fairfieldensis CCUG 45958
105 reactions and 81 genes.
The model file names no subsystems; reactions are grouped by the subsystem or pathway that their identifiers have in BiGG, VMH, KEGG or MetaCyc, so a group may be only a fragment of its pathway.

1. 4-aminobenzoate synthase (ADCL), EC 4.1.3.38
   4-amino-4-deoxychorismate → 4-Aminobenzoate + H+ + Pyruvate  (cytosol)
   Genes: WP_062254112.1

2. Dihydropteroate synthase (DHPS2), EC 2.5.1.15
   4-Aminobenzoate + 6-hydroxymethyl-dihydropterin pyrophosphate → Dihydropteroate + Diphosphate  (cytosol)
   Genes: WP_062252891.1

3. Dihydrofolate synthase (DHFS), EC 6.3.2.17
   ATP + Dihydropteroate + L-Glutamate → ADP + 7,8-Dihydrofolate + H+ + Phosphate  (cytosol)
   Genes: WP_062252846.1

4. Dihydrofolate reductase (DHFR), EC 1.5.1.3
   7,8-Dihydrofolate + H+ + NADPH ⇌ NADP+ + 5,6,7,8-Tetrahydrofolate  (cytosol)

5. 1-deoxy-D-xylulose 5-phosphate synthase (DXPS), EC 2.2.1.7
   Glyceraldehyde 3-phosphate + H+ + Pyruvate → CO2 + 1-deoxy-D-xylulose 5-phosphate  (cytosol)
   Genes: WP_062252011.1

6. 1-deoxy-D-xylulose reductoisomerase (DXPRIi), EC 1.1.1.267
   1-deoxy-D-xylulose 5-phosphate + H+ + NADPH → 2-C-methyl-D-erythritol 4-phosphate + NADP+  (cytosol)
   Genes: WP_062254875.1

7. 2-C-methyl-D-erythritol 4-phosphate cytidylyltransferase (MEPCT), EC 2.7.7.60
   2-C-methyl-D-erythritol 4-phosphate + CTP + H+ → 4-(cytidine 5'-diphospho)-2-C-methyl-D-erythritol + Diphosphate  (cytosol)
   Genes: WP_062252038.1

8. 4-(cytidine 5'-diphospho)-2-C-methyl-D-erythritol kinase (CDPMEK), EC 2.7.1.148
   4-(cytidine 5'-diphospho)-2-C-methyl-D-erythritol + ATP → 2-phospho-4-(cytidine 5'-diphospho)-2-C-methyl-D-erythritol + ADP + H+  (cytosol)
   Genes: WP_062251954.1

9. 2-C-methyl-D-erythritol 2,4-cyclodiphosphate synthase (MECDPS), EC 4.6.1.12
   2-phospho-4-(cytidine 5'-diphospho)-2-C-methyl-D-erythritol → 2-C-methyl-D-erythritol 2,4-cyclodiphosphate + CMP  (cytosol)
   Genes: WP_062252038.1

10. 2C-methyl-D-erythritol 2,4 cyclodiphosphate dehydratase (MECDPDH2)
   2-C-methyl-D-erythritol 2,4-cyclodiphosphate + NADH → 1-hydroxy-2-methyl-2-(E)-butenyl 4-diphosphate + H2O + NAD+  (cytosol)
   Genes: WP_062252006.1

11. 1-hydroxy-2-methyl-2-(E)-butenyl 4-diphosphate reductase (dmpp) (DMPPS), EC 1.17.1.2
   H+ + 1-hydroxy-2-methyl-2-(E)-butenyl 4-diphosphate + NADH → Dimethylallyl diphosphate + H2O + NAD+  (cytosol)
   Genes: WP_062251171.1 or WP_062253962.1

12. Dimethylallyltranstransferase (DMATT), EC 2.5.1.1
   Dimethylallyl diphosphate + Isopentenyl diphosphate → Geranyl diphosphate + Diphosphate  (cytosol)
   Genes: WP_008683523.1 or WP_062252010.1

13. Geranyltranstransferase (GRTT), EC 2.5.1.10
   Geranyl diphosphate + Isopentenyl diphosphate → Farnesyl diphosphate + Diphosphate  (cytosol)
   Genes: WP_008683523.1 or WP_062252010.1

14. Octaprenyl pyrophosphate synthase (OCTDPS), EC 2.5.1.90
   Farnesyl diphosphate + 5 Isopentenyl diphosphate → All-trans-Octaprenyl diphosphate + 5 Diphosphate  (cytosol)
   Genes: WP_008683523.1

15. 1,4-dihydroxy-2-naphthoate octaprenyltransferase (DHNAOT4), EC 2.5.1.74
   1,4-Dihydroxy-2-naphthoate + H+ + All-trans-Octaprenyl diphosphate → 2-Demethylmenaquinol 8 + CO2 + Diphosphate  (cytosol)
   Genes: WP_062251575.1 or (WP_062253016.1 and WP_062254939.1)

16. S-adenosylmethione:2-demthylmenaquinole methyltransferase (menaquinone 8) (AMMQLT8), EC 2.1.1.163
   2-Demethylmenaquinol 8 + S-Adenosyl-L-methionine → S-Adenosyl-L-homocysteine + H+ + Menaquinol 8  (cytosol)
   Genes: WP_062251229.1 or WP_083521916.1

17. Undecaprenyl diphosphate synthase (UDCPDPS), EC 2.5.1, 2.5.1.31, 2.5.1.
   Farnesyl diphosphate + 8 Isopentenyl diphosphate → 8 Diphosphate + Undecaprenyl diphosphate  (cytosol)
   Genes: WP_062253483.1

18. 1-hydroxy-2-methyl-2-(E)-butenyl 4-diphosphate reductase (ipdp) (IPDPS), EC 1.17.1.2
   H+ + 1-hydroxy-2-methyl-2-(E)-butenyl 4-diphosphate + NADH → H2O + Isopentenyl diphosphate + NAD+  (cytosol)
   Genes: WP_062251171.1 or WP_062253962.1

19. Thiazole phosphate synthesis (THZPSN)
   ATP + L-Cysteine + 1-deoxy-D-xylulose 5-phosphate + L-Tyrosine → 4-Methyl-5-(2-phosphoethyl)-thiazole + L-Alanine + AMP + CO2 + H+ + H2O + Diphosphate + 4-Hydroxy-benzyl alcohol  (cytosol)
   Genes: WP_008682551.1 or WP_062251375.1 or (WP_062253656.1 and WP_062254359.1)

20. Thiamine-phosphate diphosphorylase (TMPPP), EC 2.5.1.3
   2-Methyl-4-amino-5-hydroxymethylpyrimidine diphosphate + 4-Methyl-5-(2-phosphoethyl)-thiazole + H+ → Diphosphate + Thiamin monophosphate  (cytosol)
   Genes: WP_062251529.1 or WP_062253629.1

21. Thiamine-phosphate kinase (TMPK), EC 2.7.4.16
   ATP + Thiamin monophosphate → ADP + Thiamine diphosphate  (cytosol)
   Genes: WP_062253831.1

22. Thiazole phosphate synthesis (THZPSN3)
   ATP + Dehydroglycine + 1-deoxy-D-xylulose 5-phosphate + H+ + IscS with bound sulfur + NADPH → 4-Methyl-5-(2-phosphoethyl)-thiazole + AMP + CO2 + 2 H2O + IscS sulfur acceptor protein + NADP+ + Diphosphate  (cytosol)

23. ISC Cysteine desulfuration (ICYSDS)
   L-Cysteine + IscS sulfur acceptor protein → L-Alanine + IscS with bound sulfur  (cytosol)
   Genes: WP_008684919.1

24. ISC [2Fe-2S] regeneration (I2FE2SR)
   [2Fe-1S] desulfurated iron-sulfur cluster + IscS with bound sulfur + IscU scaffold protein → 4 H+ + IscS sulfur acceptor protein + IscU with bound [2Fe-2S] cluster  (cytosol)
   Genes: WP_008684919.1 and WP_062252276.1

25. ISC [2Fe-2S] Synthesis II (I2FE2SS2)
   FADH2 + 2 Fe2+ + 2 IscS with bound sulfur + IscU with bound [2Fe-2S] cluster → FAD + 6 H+ + 2 IscS sulfur acceptor protein + IscU with two bound [2Fe-2S] clusters  (cytosol)
   Genes: WP_008684919.1 and WP_062252276.1

26. ISC [4Fe-4S] Reduction (I4FE4SR)
   FADH2 + 2 H+ + IscU with two bound [2Fe-2S] clusters → FAD + IscU with bound [4Fe-4S] cluster  (cytosol)
   Genes: WP_008684919.1 and WP_062252276.1

27. ISC [4Fe-4S] Transfer (I4FE4ST)
   4 H+ + IscU with bound [4Fe-4S] cluster → [4Fe-4S] iron-sulfur cluster + IscU scaffold protein  (cytosol)
   Genes: WP_008684919.1 and WP_062252276.1

28. Lipoate synthase (LIPOS)
   [4Fe-4S] iron-sulfur cluster + 2 S-Adenosyl-L-methionine + H+ + NAD+ + Octanoate (protein bound) → [2Fe-2S] iron-sulfur cluster + 2 5'-Deoxyadenosine + 2 Fe2+ + Lipoate (protein bound) + 2 L-Methionine + NADH  (cytosol)

29. Biotin synthase (BTS5)
   [2Fe-2S] iron-sulfur cluster + S-Adenosyl-L-methionine + Dethiobiotin → [2Fe-1S] desulfurated iron-sulfur cluster + Biotin + 5'-Deoxyadenosine + H+ + L-Methionine  (cytosol)
   Genes: WP_062252233.1

30. Biotin synthase (BTS3r), EC 2.8.1.6
   Dethiobiotin + 2 Sulfur ⇌ Biotin + Hydrogen sulfide  (cytosol)
   Genes: WP_062251374.1

31. 5'-deoxyadenosine nuclosidase (5DOAN)
   5'-Deoxyadenosine + H2O → 5'-deoxyribose + Adenine  (cytosol)

32. Sirohydrochlorin ferrochelatase (SHCHF), EC 4.99.1.4
   Fe2+ + Sirohydrochlorin → 3 H+ + Siroheme  (cytosol)
   Genes: WP_083521972.1

33. ISC [2Fe-2S] Transfer (I2FE2ST)
   4 H+ + IscU with bound [2Fe-2S] cluster → [2Fe-2S] iron-sulfur cluster + IscU scaffold protein  (cytosol)
   Genes: WP_008684919.1 and WP_062252276.1

34. MoaD sulfuration (nadh, assumed) (MOADSUx)
   IscS with bound sulfur + MoaD Protein with bound AMP + NADH → AMP + IscS sulfur acceptor protein + MoaD Protein with thiocarboxylate + NAD+  (cytosol)

35. Molybdopterin synthase (MPTS)
   Cyclic pyranopterin monophosphate + Cu2+ + 2 MoaD Protein with thiocarboxylate → 5 H+ + 2 MoaD Protein with carboxylate + Molybdopterin  (cytosol)

36. Molybdopterin synthase sulfurylase (MPTSS)
   ATP + H+ + MoaD Protein with carboxylate → MoaD Protein with bound AMP + Diphosphate  (cytosol)
   Genes: WP_062253710.1

37. Molybdopterin adenylyltransferase (MPTAT), EC 2.7.7.75
   ATP + H+ + Molybdopterin → Adenylated molybdopterin + Diphosphate  (cytosol)
   Genes: WP_083522064.1

38. Bis-molybdenum cofactor synthase (BMOCOS)
   Molybdenum cofactor + Adenylated molybdopterin → AMP + Bis-molybdenum cofactor + Cu2+  (cytosol)
   Genes: WP_062251521.1 or WP_062253463.1

39. Bis-molybdopterin guanine dinucleotide synthase (single GDP) (BMOGDS1)
   Bis-molybdenum cofactor + GTP + H+ → Bis-molybdopterin mono-guanine dinucleotide + Diphosphate  (cytosol)
   Genes: WP_062252195.1 or WP_062252196.1

40. Bis-molybdopterin guanine dinucleotide synthase (BMOGDS2)
   Bis-molybdopterin mono-guanine dinucleotide + GTP + H+ → Bis-molybdopterin guanine dinucleotide + Diphosphate  (cytosol)
   Genes: WP_062252195.1 or WP_062252196.1

41. Molybdenum cofactor synthase (MOCOS)
   2 H+ + Molybdate + Adenylated molybdopterin → AMP + Cu2+ + H2O + Molybdenum cofactor  (cytosol)
   Genes: WP_062251521.1 or WP_062253463.1

42. S-adenosylmethione:2-demethylmenaquinone methyltransferase (AMMQT8_2)
   2-Demethylmenaquinone 8 + S-Adenosyl-L-methionine → S-Adenosyl-L-homocysteine + H+ + Menaquinone 8  (cytosol)
   Genes: WP_062254044.1

43. L-aspartate oxidase (ASPO4)
   L-Aspartate + Menaquinone 8 → H+ + Iminoaspartate + Menaquinol 8  (cytosol)
   Genes: WP_062252663.1

44. Quinolinate synthase (QULNS), EC 2.5.1.72
   Dihydroxyacetone phosphate + Iminoaspartate → 2 H2O + Phosphate + Quinolinate  (cytosol)
   Genes: WP_008685073.1

45. Nicotinate-nucleotide diphosphorylase (carboxylating) (NNDPR), EC 2.4.2.19
   2 H+ + 5-Phospho-alpha-D-ribose 1-diphosphate + Quinolinate → CO2 + Nicotinate D-ribonucleotide + Diphosphate  (cytosol)
   Genes: WP_062252661.1

46. 4-amino-2-methyl-5-phosphomethylpyrimidine synthetase (AMPMS2)
   5-amino-1-(5-phospho-D-ribosyl)imidazole + H2O + NAD+ → 4-Amino-2-methyl-5-phosphomethylpyrimidine + 2 Formate + 3 H+ + NADH  (cytosol)
   Genes: WP_062254670.1

47. Phosphomethylpyrimidine kinase (PMPK), EC 2.7.4.7
   4-Amino-2-methyl-5-phosphomethylpyrimidine + ATP → 2-Methyl-4-amino-5-hydroxymethylpyrimidine diphosphate + ADP  (cytosol)
   Genes: WP_062251529.1

48. Aspartate 1-decarboxylase (ASP1DC), EC 4.1.1.15
   L-Aspartate + H+ → Beta-Alanine + CO2  (cytosol)
   Genes: WP_008684313.1

49. Pantothenate synthase (PANTS), EC 6.3.2.1
   Beta-Alanine + ATP + (R)-Pantoate → AMP + H+ + (R)-Pantothenate + Diphosphate  (cytosol)
   Genes: WP_062254275.1

50. Pantothenate kinase (PNTK), EC 2.7.1.33
   ATP + (R)-Pantothenate → D-4'-Phosphopantothenate + ADP + H+  (cytosol)
   Genes: WP_062254446.1

51. Phosphopantothenate-cysteine ligase (PPNCL2), EC 6.3.2.5
   D-4'-Phosphopantothenate + CTP + L-Cysteine → N-((R)-4-Phosphopantothenoyl)-L-cysteine + CMP + H+ + Diphosphate  (cytosol)
   Genes: WP_062254946.1

52. Phosphopantothenoylcysteine decarboxylase (PPCDC), EC 4.1.1.36
   N-((R)-4-Phosphopantothenoyl)-L-cysteine + H+ → CO2 + Pantetheine 4'-phosphate  (cytosol)
   Genes: WP_062254946.1

53. Pantetheine-phosphate adenylyltransferase (PTPATi), EC 2.7.7.3
   ATP + H+ + Pantetheine 4'-phosphate → Dephospho-CoA + Diphosphate  (cytosol)
   Genes: WP_008686293.1

54. Dephospho-CoA kinase (DPCOAK), EC 2.7.1.24
   ATP + Dephospho-CoA → ADP + CoA + H+  (cytosol)

55. L-aspartate oxidase (ASPO3)
   L-Aspartate + Ubiquinone-8 → H+ + Iminoaspartate + Ubiquinol-8  (cytosol)
   Genes: WP_062252663.1

56. L-aspartate oxidase (ASPO5), EC 1.5.99
   L-Aspartate + Fumarate → H+ + Iminoaspartate + Succinate  (cytosol)
   Genes: WP_062252663.1

57. L-aspartate oxidase (ASPO6), EC 1.4.3.16
   L-Aspartate + O2 → H+ + Hydrogen peroxide + Iminoaspartate  (cytosol)
   Genes: WP_062252663.1

58. Biotin synthase (BTS4), EC 2.8.1.6
   S-Adenosyl-L-methionine + Dethiobiotin + Sulfur → Biotin + 5'-Deoxyadenosine + H+ + L-Methionine  (cytosol)
   Genes: WP_062252233.1

59. Cyclic pyranopterin monophosphate synthase (CPMPS), EC 4.1.99.18
   GTP + H2O → Cyclic pyranopterin monophosphate + Diphosphate  (cytosol)
   Genes: WP_008683504.1 and WP_062251583.1

60. 3,4-Dihydroxy-2-butanone-4-phosphate synthase (DB4PS), EC 4.1.99.12
   D-Ribulose 5-phosphate → 3,4-dihydroxy-2-butanone 4-phosphate + Formate + H+  (cytosol)
   Genes: WP_062253317.1 or WP_062254255.1

61. Riboflavin synthase (RBFSa), EC 2.5.1.78
   4-(1-D-Ribitylamino)-5-aminouracil + 3,4-dihydroxy-2-butanone 4-phosphate → 6,7-Dimethyl-8-(1-D-ribityl)lumazine + 2 H2O + Phosphate  (cytosol)
   Genes: WP_008684728.1 or (WP_008684728.1 and WP_062251707.1)

62. Riboflavin synthase (RBFSb), EC 2.5.1.9
   2 6,7-Dimethyl-8-(1-D-ribityl)lumazine → 4-(1-D-Ribitylamino)-5-aminouracil + Riboflavin  (cytosol)
   Genes: WP_008684728.1 and WP_062251707.1

63. Flavin reductase (FLVR), EC 1.5.1.41
   H+ + NADPH + Riboflavin → NADP+ + Reduced riboflavin  (cytosol)
   Genes: WP_062252642.1

64. Flavin reductase (NAD) (FLVRx), EC 1.5.1.41
   H+ + NADH + Riboflavin → NAD+ + Reduced riboflavin  (cytosol)
   Genes: WP_062252642.1

65. Riboflavin kinase (RBFK), EC 2.7.1.26
   ATP + Riboflavin → ADP + FMN + H+  (cytosol)
   Genes: WP_062253489.1

66. FMN adenylyltransferase (FMNAT), EC 2.7.7.2
   ATP + FMN + H+ → FAD + Diphosphate  (cytosol)
   Genes: WP_062253489.1

67. FMN reductase (FMNRx), EC 1.5.1.42
   FMN + H+ + NADH → Reduced FMN + NAD+  (cytosol)
   Genes: WP_062254198.1

68. FMN reductase (FMNRx2), EC 1.5.1.39
   FMN + H+ + NADPH → Reduced FMN + NADP+  (cytosol)
   Genes: WP_062254198.1

69. 2 3 dihydroxybenzoylserine hydrolase (DHBSH_1)
   2,3-dihydroxybenzoylserine + H2O → 2,3-Dihydroxybenzoate + H+ + L-Serine  (cytosol)

70. 2,3-dihydroxybenzoate adenylate synthase (DHBSr), EC 2.7.7.58
   2,3-Dihydroxybenzoate + ATP → (2,3-Dihydroxybenzoyl)adenylate + Diphosphate  (cytosol)

71. Enterochelin synthase (ENTCS_1)
   3 (2,3-Dihydroxybenzoyl)adenylate + 3 L-seryl-AMP → 6 AMP + Enterochelin + 6 H+  (cytosol)

72. (L-seryl)adenylate synthase (SERASr)
   ATP + H+ + L-Serine ⇌ Diphosphate + L-seryl-AMP  (cytosol)
   Genes: WP_062251933.1

73. GDP diphosphokinase (GDPDPK), EC 2.7.6.5
   ATP + GDP → AMP + H+ + Guanosine 3',5'-bis(diphosphate)  (cytosol)
   Genes: WP_062252625.1

74. Guanosine-3',5'-bis(diphosphate) 3'-diphosphatase (PPGPPDP), EC 3.1.7.2
   H2O + Guanosine 3',5'-bis(diphosphate) → GDP + Diphosphate  (cytosol)
   Genes: WP_062251429.1

75. Glutathione oxidoreductase (GTHOr), EC 1.8.1.7
   Oxidized glutathione + H+ + NADPH ⇌ 2 Reduced glutathione + NADP+  (cytosol)
   Genes: WP_062254621.1

76. GTP cyclohydrolase I (GTPCI), EC 3.5.4.16
   GTP + H2O → 2-Amino-4-hydroxy-6-(erythro-1,2,3-trihydroxypropyl)dihydropteridine triphosphate + Formate + H+  (cytosol)
   Genes: WP_062251430.1 or WP_062253014.1

77. Dihydroneopterin triphosphate pyrophosphatase (DNTPPA), EC 3.6.1.67
   2-Amino-4-hydroxy-6-(erythro-1,2,3-trihydroxypropyl)dihydropteridine triphosphate + H2O → Dihydroneopterin monophosphate + H+ + Diphosphate  (cytosol)
   Genes: WP_062251560.1 or WP_062254354.1 or WP_062254904.1

78. Dihydroneopterin monophosphate dephosphorylase (DNMPPA), EC 3.6.1.-
   Dihydroneopterin monophosphate + H2O → Dihydroneopterin + Phosphate  (cytosol)
   Genes: WP_062251560.1

79. Dihydroneopterin aldolase reversible (DHNPA2r), EC 4.1.2.25
   Dihydroneopterin ⇌ 6-hydroxymethyl dihydropterin + Glycolaldehyde  (cytosol)

80. 6-hydroxymethyl-dihydropterin pyrophosphokinase (HPPK2), EC 2.7.6.3
   6-hydroxymethyl dihydropterin + ATP → 6-hydroxymethyl-dihydropterin pyrophosphate + AMP + H+  (cytosol)
   Genes: WP_062252081.1

81. GTP cyclohydrolase II (25drapp) (GTPCII2), EC 3.5.4.25
   GTP + 3 H2O → 2,5-Diamino-6-(ribosylamino)-4-(3H)-pyrimidinone 5'-phosphate + Formate + 2 H+ + Diphosphate  (cytosol)
   Genes: WP_062253317.1

82. Diaminohydroxyphosphoribosylaminopryrimidine deaminase (25drapp) (DHPPDA2), EC 3.5.4.26
   2,5-Diamino-6-(ribosylamino)-4-(3H)-pyrimidinone 5'-phosphate + H+ + H2O → 5-Amino-6-(5'-phosphoribosylamino)uracil + Ammonium  (cytosol)
   Genes: WP_062251708.1

83. 5-amino-6-(5-phosphoribosylamino)uracil reductase (APRAUR), EC 1.1.1.193
   5-Amino-6-(5'-phosphoribosylamino)uracil + H+ + NADPH → 5-Amino-6-(5'-phosphoribitylamino)uracil + NADP+  (cytosol)
   Genes: WP_062251708.1

84. Pyrimidine phosphatase (PMDPHT), EC 3.1.3.-
   5-Amino-6-(5'-phosphoribitylamino)uracil + H2O → 4-(1-D-Ribitylamino)-5-aminouracil + Phosphate  (cytosol)

85. GTP diphosphokinase (GTPDPK), EC 2.7.6.5
   ATP + GTP → AMP + Guanosine 3'-diphosphate 5'-triphosphate + H+  (cytosol)
   Genes: WP_062252625.1

86. Guanosine 3'-diphosphate 5'-triphosphate 3'-diphosphatase (GDPTPDP), EC 3.1.7.2
   Guanosine 3'-diphosphate 5'-triphosphate + H2O → GTP + Diphosphate  (cytosol)
   Genes: WP_062251429.1

87. Hydroxymethylpyrimidine kinase (ATP) (HMPK1), EC 2.7.1.49
   4-Amino-5-hydroxymethyl-2-methylpyrimidine + ATP → 4-Amino-2-methyl-5-phosphomethylpyrimidine + ADP + H+  (cytosol)
   Genes: WP_062251529.1

88. 3-methyl-2-oxobutanoate hydroxymethyltransferase (MOHMT), EC 2.1.2.11
   3-Methyl-2-oxobutanoate + H2O + 5,10-Methylenetetrahydrofolate → 2-Dehydropantoate + 5,6,7,8-Tetrahydrofolate  (cytosol)
   Genes: WP_062253824.1

89. 2-dehydropantoate 2-reductase (DPR), EC 1.1.1.169
   2-Dehydropantoate + H+ + NADPH → NADP+ + (R)-Pantoate  (cytosol)
   Genes: WP_062251400.1

90. NAD diphosphatase (NADDP), EC 3.6.1.9
   H2O + NAD+ → AMP + 2 H+ + NMN  (cytosol)
   Genes: WP_062251973.1

91. NAD kinase (NADK), EC 2.7.1.23
   ATP + NAD+ → ADP + H+ + NADP+  (cytosol)
   Genes: WP_062252111.1

92. Nicotinamidase (NNAM), EC 3.5.1.19
   H2O + Nicotinamide → Nicotinate + Ammonium  (cytosol)

93. Octanoate non-lipoylated apo domain ligase (OCTNLL)
   ATP + H+ + Octanoate (n-C8:0) → AMP + Octanoate (protein bound) + Diphosphate  (cytosol)
   Genes: WP_083522176.1

94. Ribosylnicotinamide kinase (RNMK), EC 2.7.1.22
   ATP + N Ribosylnicotinamide C11H15N2O5 → ADP + H+ + NMN  (cytosol)
   Genes: WP_062253321.1

95. Tyrosine lyase (TYRL), EC 4.1.99.19
   S-Adenosyl-L-methionine + NADPH + L-Tyrosine → P-Cresol + 5'-Deoxyadenosine + Dehydroglycine + H+ + L-Methionine + NADP+  (cytosol)
   Genes: WP_062254362.1

96. Glutamate-1-semialdehyde aminotransferase (G1SAT), EC 5.4.3.8
   L-Glutamate 1-semialdehyde ⇌ 5-Amino-4-oxopentanoate  (cytosol)
   Genes: WP_062251232.1

97. Porphobilinogen synthase (PPBNGS), EC 4.2.1.24
   2 5-Amino-4-oxopentanoate → H+ + 2 H2O + Porphobilinogen  (cytosol)
   Genes: WP_062253647.1

98. Hydroxymethylbilane synthase (HMBS), EC 4.3.1.8
   H2O + 4 Porphobilinogen → Hydroxymethylbilane + 4 Ammonium  (cytosol)
   Genes: WP_062252113.1

99. Uroporphyrinogen-III synthase (UPP3S), EC 4.2.1.75
   Hydroxymethylbilane → H2O + Uroporphyrinogen III  (cytosol)
   Genes: WP_062253837.1

100. Uroporphyrinogen methyltransferase (UPP3MT), EC 2.1.1.107
   2 S-Adenosyl-L-methionine + Uroporphyrinogen III → 2 S-Adenosyl-L-homocysteine + Dihydrosirohydrochlorin + H+  (cytosol)
   Genes: WP_062253837.1 or WP_083521972.1

101. Sirohydrochlorin dehydrogenase (NAD) (SHCHD2), EC 1.3.1.76
   Dihydrosirohydrochlorin + NAD+ → H+ + NADH + Sirohydrochlorin  (cytosol)
   Genes: WP_083521972.1

102. Glutamyl-tRNA reductase (GLUTRR), EC 1.2.1.70
   L-Glutamyl-tRNA(Glu) + H+ + NADPH → L-Glutamate 1-semialdehyde + NADP+ + TRNA (Glu)  (cytosol)
   Genes: WP_008684224.1

103. Glutamyl-tRNA synthetase (GLUTRS), EC 6.1.1.24
   ATP + L-Glutamate + TRNA (Glu) → AMP + L-Glutamyl-tRNA(Glu) + Diphosphate  (cytosol)
   Genes: WP_062251434.1 or WP_062253679.1

104. Hypothetical enyme (HYPOE), EC 3.1.3.74
   H2O + Pyridoxamine 5'-phosphate → Phosphate + Pyridoxamine  (cytosol)
   Genes: WP_062251788.1

105. Pyridoxamine kinase (PYDAMK), EC 2.7.1.35
   ATP + Pyridoxamine → ADP + H+ + Pyridoxamine 5'-phosphate  (cytosol)

Genes: WP_062254112.1, WP_062251229.1, WP_083521916.1, WP_062254044.1, WP_062254670.1, WP_062251708.1, WP_008684313.1, WP_062252663.1, WP_062251521.1, WP_062253463.1, WP_062252195.1, WP_062252196.1, WP_062251374.1, WP_062252233.1, WP_062251954.1, WP_008683504.1, WP_062251583.1, WP_062253317.1, WP_062254255.1, WP_062252846.1, WP_062251575.1, WP_062253016.1, WP_062254939.1, WP_062252891.1, WP_008683523.1, WP_062252010.1, WP_062251171.1, WP_062253962.1, WP_062251560.1, WP_062254354.1, WP_062254904.1, WP_062251400.1, WP_062254875.1, WP_062252011.1, WP_062252642.1, WP_062253489.1, WP_062254198.1, WP_062251232.1, WP_062252625.1, WP_062251429.1, WP_008684224.1, WP_062251434.1, WP_062253679.1, WP_062254621.1, WP_062251430.1, WP_062253014.1, WP_062252113.1, WP_062251529.1, WP_062252081.1, WP_062251788.1, WP_008684919.1, WP_062252276.1, WP_062252006.1, WP_062252038.1, WP_062253824.1, WP_083522064.1, WP_062253710.1, WP_062251973.1, WP_062252111.1, WP_062252661.1, WP_083522176.1, WP_062254275.1, WP_062254446.1, WP_062253647.1, WP_062254946.1, WP_008686293.1, WP_008685073.1, WP_008684728.1, WP_062251707.1, WP_062253321.1, WP_062251933.1, WP_083521972.1, WP_008682551.1, WP_062251375.1, WP_062253656.1, WP_062254359.1, WP_062253831.1, WP_062253629.1, WP_062254362.1, WP_062253483.1, WP_062253837.1